Pentose and glucuronate interconversions - Pseudotamlana carrageenivorans
KEGG pathway taj00040
Organism: Pseudotamlana carrageenivorans (Prokaryotes > Bacteria > Bacteroidota > Pseudotamlana)
Genes are placed on KEGG's reference pathway by orthology. The organism may not use every step.
Class: Metabolism > Carbohydrate metabolism

## Galacturonate degradation, bacteria, galacturonate => pyruvate + glyceraldehyde-3P (module M00631, complete in this genome)
1) D-Galacturonate <=> D-Tagaturonate (R01983, EC 5.3.1.12). Catalysed by glucuronate isomerase: C1A40_13185.
2) D-Tagaturonate => D-Altronate. D-Altronate + NAD+ <=> D-Tagaturonate + NADH + H+ (R02555, EC 1.1.1.58). Catalysed by tagaturonate reductase: C1A40_02160.
3) D-Altronate => 2-Dehydro-3-deoxy-D-gluconate. D-Altronate <=> 2-Dehydro-3-deoxy-D-gluconate + H2O (R01540, EC 4.2.1.7). Catalysed by altronate hydrolase: C1A40_02155.
4) 2-Dehydro-3-deoxy-D-gluconate <=> 2-Dehydro-3-deoxy-6-phospho-D-gluconate. ATP + 2-Dehydro-3-deoxy-D-gluconate <=> ADP + 2-Dehydro-3-deoxy-6-phospho-D-gluconate (R01541, EC 2.7.1.45). Catalysed by 2-dehydro-3-deoxygluconokinase: C1A40_02000, C1A40_03270, C1A40_05135, C1A40_08375.
5) 2-Dehydro-3-deoxy-6-phospho-D-gluconate <=> Pyruvate + D-Glyceraldehyde 3-phosphate. 2-Dehydro-3-deoxy-6-phospho-D-gluconate <=> D-Glyceraldehyde 3-phosphate + Pyruvate (R05605, EC 4.1.2.14). Catalysed by 2-dehydro-3-deoxyphosphogluconate aldolase / (4S)-4-hydroxy-2-oxoglutarate aldolase: C1A40_05125, C1A40_08370.

## Further reactions
  UDP-glucose <=> UDP-glucuronate. UDP-glucose + H2O + 2 NAD+ <=> UDP-glucuronate + 2 NADH + 2 H+ (R00286, EC 1.1.1.22). Catalysed by UDPglucose 6-dehydrogenase: C1A40_10425.
  beta-D-Glucuronoside => D-Glucuronate. H2O + beta-D-Glucuronoside <=> D-Glucuronate + Alcohol (R01478, EC 3.2.1.31). Catalysed by beta-glucuronidase: C1A40_16100.
  Xylitol <=> D-Xylulose. Xylitol + NAD+ <=> D-Xylulose + NADH + H+ (R01896, EC 1.1.1.14). Catalysed by L-iditol 2-dehydrogenase: C1A40_12515.
  D-Xylulose <=> D-Xylulose 5-phosphate. ATP + D-Xylulose <=> ADP + D-Xylulose 5-phosphate (R01639, EC 2.7.1.17). Catalysed by xylulokinase: C1A40_16690.
  Pectin => Pectate. Pectin + n H2O <=> n Methanol + Pectate (R02362, EC 3.1.1.11). Catalysed by pectinesterase: pelA (C1A40_02070), C1A40_02105.
  D-Glucuronate <=> D-Fructuronate (R01482, EC 5.3.1.12). Catalysed by glucuronate isomerase: C1A40_13185.
  D-Mannonate <=> 2-Dehydro-3-deoxy-D-gluconate. D-Mannonate <=> 2-Dehydro-3-deoxy-D-gluconate + H2O (R05606, EC 4.2.1.8). Catalysed by mannonate dehydratase: uxuA (C1A40_03125), uxuA (C1A40_13180).
  L-Xylulose <=> L-Lyxose (R01906, EC 5.3.1.-). Catalysed by L-rhamnose isomerase / sugar isomerase: C1A40_13210.
  D-Xylose <=> D-Xylulose (R01432, EC 5.3.1.5). Catalysed by xylose isomerase: xylA (C1A40_16685).
  Links 2-Dehydro-3-deoxy-L-galactonate and (4S)-4,6-Dihydroxy-2,5-dioxohexanoate. 2-Dehydro-3-deoxy-L-galactonate + NAD+ <=> (4S)-4,6-Dihydroxy-2,5-dioxohexanoate + NADH + H+ (R11035, EC 1.1.1.389). Catalysed by 2-dehydro-3-deoxy-L-galactonate 5-dehydrogenase: C1A40_12420.
  Pectate => 4-(4-Deoxy-alpha-D-gluc-4-enuronosyl)-D-galacturonate. Pectate <=> 4-(4-Deoxy-alpha-D-gluc-4-enuronosyl)-D-galacturonate + Pectate (R02361, EC 4.2.2.2). Catalysed by pectate lyase: C1A40_02085.
  5-Dehydro-4-deoxy-D-glucuronate <=> (4S)-4,6-Dihydroxy-2,5-dioxohexanoate (R04383, EC 5.3.1.17). Catalysed by 4-deoxy-L-threo-5-hexosulose-uronate ketol-isomerase: C1A40_02175, C1A40_13135.
  4-Deoxy-L-threo-hex-4-enopyranuronate <=> 5-Dehydro-4-deoxy-D-glucuronate (R13196, EC 4.2.99.25). Catalysed by unsaturated pyranuronate lyase: C1A40_07350.
  2-Dehydro-3-deoxy-D-gluconate <=> (4S)-4,6-Dihydroxy-2,5-dioxohexanoate. 2-Dehydro-3-deoxy-D-gluconate + NAD+ <=> (4S)-4,6-Dihydroxy-2,5-dioxohexanoate + NADH + H+ (R01542, EC 1.1.1.127). Catalysed by 2-dehydro-3-deoxy-D-gluconate 5-dehydrogenase: C1A40_12425.
  D-Ribulose 5-phosphate <=> D-Xylulose 5-phosphate (R01529, EC 5.1.3.1). Catalysed by ribulose-phosphate 3-epimerase: C1A40_11250.
  D-Ribulose <=> D-Ribulose 5-phosphate. ATP + D-Ribulose <=> ADP + D-Ribulose 5-phosphate (R01526, EC 2.7.1.16). Catalysed by L-ribulokinase: C1A40_16130.
  D-Ribulose 1-phosphate <=> Glycerone phosphate + Glycolaldehyde (R12696, EC 4.1.2.17). Catalysed by L-fuculose-phosphate aldolase: C1A40_13220.
  L-Arabinose <=> L-Ribulose (R01761, EC 5.3.1.4). Catalysed by L-arabinose isomerase: C1A40_16120.
  L-Ribulose <=> L-Ribulose 5-phosphate. ATP + L-Ribulose <=> ADP + L-Ribulose 5-phosphate (R02439, EC 2.7.1.16). Catalysed by L-ribulokinase: C1A40_16130.
  L-Ribulose 5-phosphate <=> D-Xylulose 5-phosphate (R05850, EC 5.1.3.4). Catalysed by L-ribulose-5-phosphate 4-epimerase: araD (C1A40_16125).

## Modules complete in this genome
  Galacturonate degradation, bacteria, galacturonate => pyruvate + glyceraldehyde-3P (M00631)
